Organism: Apolygus lucorum. Proteins placed by automatic annotation (unreviewed entries).

Sub-pathway: kynurenate from L-kynurenine
Step 1 of 2: cysteine-S-conjugate beta-lyase (EC 4.4.1.13). Genes: GE061_019808 (A0A6A4JQ78), GE061_019810 (A0A6A4JRB0)
  an S-substituted L-cysteine + H2O = a thiol + pyruvate + NH4(+) [RHEA:18121]

Pathway: L-kynurenine degradation (amino-acid degradation) in Apolygus lucorum.
